A KEGG organism pathway
Organism: Pteropus alecto (black flying fox) (Eukaryotes > Animals > Mammals > Chiroptera)
Projected from a reference pathway through KEGG orthologs, so not all of it need apply to this organism.

[Interactions and regulation (reference wiring, genes placed by orthology)]
* Key: -> activation, -| inhibition, => induced expression, =| repressed expression, --- binding, -+- dissociation, ..> indirect effect, -/- lost interaction, ... state change.
* MYC => CCND2
* ITGAL/ITGB2 --- ICAM1
* ICAM1 -> HRAS/KRAS/NRAS
* HRAS/KRAS/NRAS -> MAP2K1/MAP2K2
* MAP2K1/MAP2K2 -> MAPK1/MAPK3
* ICAM1 --- ITGAL/ITGB2
* CALR -> Calcium cation (indirect effect)
* Calcium cation -> PPP3CA group (PPP3CA, PPP3CB, PPP3CC, PPP3R1, PPP3R2)
* PPP3CA group -> NFATC1 group (NFATC1, NFATC2, NFATC3, NFATC4) (dephosphorylation)
* NFATC1 group => IL2
* CANX -> Calcium cation (indirect effect)
* IL2RB/IL2RG -> JAK1/JAK3
* JAK1/JAK3 -> 102884638 [STAT5A]/102884882 [STAT5B] (phosphorylation)
* 102884638 [STAT5A]/102884882 [STAT5B] => IL2
* B2M --- 102885874 [MHC1]/102887544 [MHC1]/102898809 [MHC1]
* FDPS -> HRAS/KRAS/NRAS (indirect effect)
* CDKN2B -| the complex of CDK4 + CCND1/CCND2/CCND3
* the complex of CDK4 + CCND1/CCND2/CCND3 phosphorylates RB1
* RB1 -+- E2F1/E2F2/E2F3
* MAD1L1 -> the complex of BUB1B + MAD2L1/102894232 [MAD2] + BUB3
* MAD2L1/102894232 [MAD2] -| CDC20
* BUB1B -| JUN
* JUN => MMP7
* ANAPC1 group (ANAPC1, ANAPC2, CDC27, ANAPC4, ANAPC5, CDC16, ANAPC7, CDC23, ANAPC10, ANAPC11, CDC26, ANAPC13, ANAPC15, ANAPC16) -| PTTG1; CCNB2 (ubiquitination)
* PTTG1 -| ESPL1
* ATM/ATR -> CHEK1/CHEK2 (phosphorylation)
* CHEK1/CHEK2 -> TP53 (phosphorylation)
* TP53 => CDKN1A
* CDKN1A -| the complex of CCNA1 group (CCNA1, CCNA2, CCNE2, CCNE1) + CDK2
* the complex of CCNA1 group + CDK2 phosphorylates RB1
* 102896422 [CDKN2A] -| the complex of CDK4 + CCND1/CCND2/CCND3
* TNF -> TNFRSF1A
* TNFRSF1A -> MAP3K1; MAP3K3 (indirect effect)
* MAP3K3 -> the complex of IKBKB + IKBKG + CHUK (phosphorylation)
* the complex of IKBKB + IKBKG + CHUK phosphorylates NFKBIA
* NFKBIA -+- NFKB1/RELA
* NFKB1/RELA => IL2; IL2RA; IL15; IL15RA; IL6; CSF2; LTA; BCL2L1; XIAP
* MAP3K1 -> MAP2K4 (phosphorylation)
* MAP2K4 -> MAPK10/MAPK9/MAPK8 (phosphorylation)
* MAPK10/MAPK9/MAPK8 -> JUN (phosphorylation)
* IL1R1/IL1R2 -> MAP3K3 (indirect effect)
* 102898423 [TRBV]/102891942 [TRBV] -> MAP3K3 (indirect effect)
* PIK3R1 group (PIK3R1, PIK3R2, PIK3CA, PIK3CB, PIK3CD, 102891637 [PIK3R1_2_3]) -> Phosphatidylinositol-3,4,5-trisphosphate
* Phosphatidylinositol-3,4,5-trisphosphate -> AKT1/AKT3/AKT2
* AKT1/AKT3/AKT2 -> JUN; the complex of IKBKB + IKBKG + CHUK (indirect effect)
* DLG1 -> PTEN
* PTEN -| Phosphatidylinositol-3,4,5-trisphosphate
* CD3D/CD3E/CD3G -> MAP3K3 (indirect effect)
* LTBR -> MAP3K14 (indirect effect)
* MAP3K14 -> CHUK (phosphorylation)
* CHUK -> RELB/NFKB2
* RELB/NFKB2 => IL2; IL2RA; IL15; IL15RA; IL6; CSF2; LTA; BCL2L1; XIAP
* CD40 -> MAP3K14 (indirect effect)
* TNFRSF13C -> MAP3K14 (indirect effect)
* IKBKG -> CHUK
* TGFB1/TGFB2/TGFB3 -> TGFBR1/TGFBR2
* TGFBR1/TGFBR2 -> SMAD2/SMAD3 (phosphorylation)
* ADCY1 group (ADCY1, ADCY2, ADCY3, ADCY4, ADCY5, ADCY6, ADCY7, ADCY8, ADCY9) -> 3',5'-Cyclic AMP
* 3',5'-Cyclic AMP -> PRKACA/PRKACB
* PRKACA/PRKACB -> CREB1 group (CREB1, CREB3L4, CREB3L1, CREB3L2, CREB3, CREB3L3, ATF2, ATF4, CREB5, ATF6B) (phosphorylation)
* CREB1 group => CCND1
* NFYB => 102890716 [MHC2] group (102890716 [MHC2], 102895822 [MHC2], 102896083 [MHC2], 102892493 [MHC2], 102894815 [MHC2], 102895566 [MHC2], 102883286 [MHC2], 102883801 [MHC2], 102884055 [MHC2], 102895309 [MHC2], 102892903 [MHC2])
* the complex of SRF + ELK4 group (ELK4, ELK1, SPI1, ETS1, ETS2) => FOS; EGR1; FOSL1; EGR2
* TCF3 => POLB; LCK; BAX; CDKN2C
* MYC => TERT

[Genes]
* SLC2A1 (102885620): solute carrier family 2, facilitated glucose transporter member 1 [K07299]
* NRP1 (102894991): neuropilin-1 isoform X2 [K06724]
* MYC (102895524): myc proto-oncogene protein [K04377]
* TRRAP (102898542): transformation/transcription domain-associated protein isoform X1 [K08874]
* KAT5 (102887245): histone acetyltransferase KAT5 isoform X1 [K11304; EC 2.3.1.48]
* CCND2 (102892640): G1/S-specific cyclin-D2 [K10151]
* ITGAL (102879417): integrin alpha-L isoform X1 [K05718]
* ITGB2 (102896231): integrin beta-2 [K06464]
* ICAM1 (102897326): intercellular adhesion molecule 1 [K06490]
* HRAS (102896270): GTPase HRas isoform X3 [K02833]
* KRAS (102895590): GTPase KRas isoform X1 [K07827]
* NRAS (102885950): GTPase NRas isoform X2 [K07828]
* MAP2K1 (102897122): dual specificity mitogen-activated protein kinase kinase 1 isoform X1 [K04368; EC 2.7.12.2]
* MAP2K2 (102879034): dual specificity mitogen-activated protein kinase kinase 2 [K04369; EC 2.7.12.2]
* MAPK1 (102895390): mitogen-activated protein kinase 1 [K04371; EC 2.7.11.24]
* MAPK3 (102885749): mitogen-activated protein kinase 3 [K04371; EC 2.7.11.24]
* TLN1 (102886252): LOW QUALITY PROTEIN: talin-1 [K06271]
* TLN2 (102894689): talin-2 [K06271]
* RANBP3 (102879371): ran-binding protein 3 isoform X4 [K15304]
* RAN (102893000): GTP-binding nuclear protein Ran [K07936]
* XPO1 (102881186): exportin-1 isoform X1 [K14290]
* CALR (102881831): calreticulin [K08057]
* CANX (102892219): calnexin [K08054]
* PPP3CA (102880029): serine/threonine-protein phosphatase 2B catalytic subunit alpha isoform isoform X1 [K04348; EC 3.1.3.16]
* PPP3CB (102883156): serine/threonine-protein phosphatase 2B catalytic subunit beta isoform isoform X1 [K04348; EC 3.1.3.16]
* PPP3CC (102898473): serine/threonine-protein phosphatase 2B catalytic subunit gamma isoform isoform X1 [K04348; EC 3.1.3.16]
* PPP3R1 (102894471): calcineurin subunit B type 1 [K06268]
* PPP3R2 (102895490): calcineurin subunit B type 2 [K06268]
* NFATC1 (102880857): nuclear factor of activated T-cells, cytoplasmic 1 isoform X1 [K04446]
* NFATC2 (102886274): nuclear factor of activated T-cells, cytoplasmic 2 isoform X1 [K17332]
* NFATC3 (102884312): LOW QUALITY PROTEIN: nuclear factor of activated T-cells, cytoplasmic 3 [K17333]
* NFATC4 (102888827): nuclear factor of activated T-cells, cytoplasmic 4 [K17334]
* IL2RB (102883396): interleukin-2 receptor subunit beta [K05069]
* IL2RG (102888070): cytokine receptor common subunit gamma [K05070]
* JAK1 (102880365): tyrosine-protein kinase JAK1 isoform X1 [K11217; EC 2.7.10.2]
* JAK3 (102898620): tyrosine-protein kinase JAK3 [K11218; EC 2.7.10.2]
* 102884638: signal transducer and activator of transcription 5A [K11223]
* 102884882: signal transducer and activator of transcription 5B isoform X1 [K11224]
* IL2 (102895516): interleukin-2 [K05429]
* 102885874: HLA class I histocompatibility antigen, B-48 alpha chain-like [K06751]
* 102887544: H-2 class I histocompatibility antigen, Q10 alpha chain isoform X2 [K06751]
* 102898809: LOW QUALITY PROTEIN: HLA class I histocompatibility antigen, alpha chain G-like [K06751]
* B2M (102896885): beta-2-microglobulin [K08055]
* FDPS (102888371): farnesyl pyrophosphate synthase isoform X1 [K00787; EC 2.5.1.1, 2.5.1.10]
* VDAC1 (102887036): voltage-dependent anion-selective channel protein 1 [K05862]
* SLC25A31 (102897294): ADP/ATP translocase 4 [K05863]
* SLC25A4 (102878001): ADP/ATP translocase 1 [K05863]
* SLC25A6 (102896364): ADP/ATP translocase 3 [K05863]
* SLC25A5 (102896575): ADP/ATP translocase 2 [K05863]
* 102885895: solute carrier family 25 (mitochondrial adenine nucleotide translocator), member 4/5/6/31 [K05863]
* VDAC2 (102898192): voltage-dependent anion-selective channel protein 2 [K15040]
* VDAC3 (102892527): voltage-dependent anion-selective channel protein 3 isoform X1 [K15041]
* TSPO (102882986): translocator protein [K05770]
* TSPO2 (102887146): translocator protein 2 [K05770]
* VAC14 (102894472): protein VAC14 homolog [K15305]
* RANBP1 (102889159): ran-specific GTPase-activating protein isoform X3 [K15306]
* MAD1L1 (102891468): mitotic spindle assembly checkpoint protein MAD1 isoform X1 [K06679]
* MAD2L1 (102882657): mitotic spindle assembly checkpoint protein MAD2A [K02537]
* 102894232: LOW QUALITY PROTEIN: mitotic spindle assembly checkpoint protein MAD2A-like [K02537]
* BUB1B (102896980): mitotic checkpoint serine/threonine-protein kinase BUB1 beta [K06637; EC 2.7.11.1]
* BUB3 (102882717): mitotic checkpoint protein BUB3 [K02180]
* ANAPC1 (102890060): anaphase-promoting complex subunit 1 [K03348]
* ANAPC2 (102894926): anaphase-promoting complex subunit 2 [K03349]
* CDC27 (102881017): cell division cycle protein 27 homolog isoform X5 [K03350]
* ANAPC4 (102887771): anaphase-promoting complex subunit 4 isoform X1 [K03351]
* ANAPC5 (102884397): anaphase-promoting complex subunit 5 isoform X2 [K03352]
* CDC16 (102880240): cell division cycle protein 16 homolog isoform X1 [K03353]
* ANAPC7 (102885734): anaphase-promoting complex subunit 7 isoform X1 [K03354]
* CDC23 (102895279): cell division cycle protein 23 homolog [K03355]
* ANAPC10 (102880062): anaphase-promoting complex subunit 10 isoform X1 [K03357]
* ANAPC11 (102881804): anaphase-promoting complex subunit 11 [K03358]
* CDC26 (102882912): anaphase-promoting complex subunit CDC26 [K03359]
* ANAPC13 (102885814): anaphase-promoting complex subunit 13 [K12456]
* ANAPC15 (102890991): anaphase-promoting complex subunit 15 isoform X2 [K25228]
* ANAPC16 (102888011): anaphase-promoting complex subunit 16 [K25229]
* CDC20 (102880585): cell division cycle protein 20 homolog [K03363]
* PTTG1 (102885716): securin isoform X1 [K06635]
* ESPL1 (102895542): separin isoform X1 [K02365; EC 3.4.22.49]
* CCNB2 (102892539): G2/mitotic-specific cyclin-B2 isoform X1 [K21770]
* CDKN2B (102893142): cyclin-dependent kinase 4 inhibitor B [K04685]
* 102896422: cyclin-dependent kinase inhibitor 2A [K06621]
* CDK4 (102894222): cyclin-dependent kinase 4 [K02089; EC 2.7.11.22]
* CCND1 (102885330): G1/S-specific cyclin-D1 [K04503]
* CCND3 (102881884): G1/S-specific cyclin-D3 [K10152]
* CDKN1A (102894049): cyclin-dependent kinase inhibitor 1 [K06625]
* CCNA1 (102890664): cyclin-A1 [K06627]
* CCNA2 (102894080): cyclin-A2 [K06627]
* CCNE2 (102882411): G1/S-specific cyclin-E2 isoform X1 [K06626]
* CCNE1 (102882260): LOW QUALITY PROTEIN: G1/S-specific cyclin-E1 [K06626]
* CDK2 (102893397): cyclin-dependent kinase 2 isoform X1 [K02206; EC 2.7.11.22]
* RB1 (102893019): retinoblastoma-associated protein [K06618]
* E2F1 (102895276): transcription factor E2F1 [K17454]
* E2F2 (102884459): transcription factor E2F2 isoform X1 [K09389]
* E2F3 (102887239): transcription factor E2F3 isoform X1 [K06620]
* ATM (102898588): serine-protein kinase ATM isoform X1 [K04728; EC 2.7.11.1]
* ATR (102889339): LOW QUALITY PROTEIN: serine/threonine-protein kinase ATR [K06640; EC 2.7.11.1]
* CHEK1 (102882405): serine/threonine-protein kinase Chk1 [K02216; EC 2.7.11.1]
* CHEK2 (102882358): LOW QUALITY PROTEIN: serine/threonine-protein kinase Chk2 [K06641; EC 2.7.11.1]
* TP53 (102889604): cellular tumor antigen p53 [K04451]
* PIK3R1 (102879163): phosphatidylinositol 3-kinase regulatory subunit alpha isoform X1 [K02649]
* 102891637: phosphoinositide-3-kinase regulatory subunit alpha/beta/delta [K02649]
* PIK3R2 (102879453): phosphatidylinositol 3-kinase regulatory subunit beta [K02649]
* PIK3CA (102889227): phosphatidylinositol 4,5-bisphosphate 3-kinase catalytic subunit alpha isoform [K00922; EC 2.7.1.153]
* PIK3CB (102880320): phosphatidylinositol 4,5-bisphosphate 3-kinase catalytic subunit beta isoform [K00922; EC 2.7.1.153]
* PIK3CD (102889576): LOW QUALITY PROTEIN: phosphatidylinositol 4,5-bisphosphate 3-kinase catalytic subunit delta isoform [K00922; EC 2.7.1.153]
* AKT1 (102885144): RAC-alpha serine/threonine-protein kinase isoform X1 [K04456; EC 2.7.11.1]
* AKT3 (102879337): RAC-gamma serine/threonine-protein kinase isoform X1 [K04456; EC 2.7.11.1]
* AKT2 (102898305): LOW QUALITY PROTEIN: RAC-beta serine/threonine-protein kinase [K04456; EC 2.7.11.1]
* DLG1 (102887557): disks large homolog 1 isoform X1 [K12076]
* PTEN (102881949): phosphatidylinositol 3,4,5-trisphosphate 3-phosphatase and dual-specificity protein phosphatase PTEN isoform X1 [K01110; EC 3.1.3.16, 3.1.3.48, 3.1.3.67]
* TNF (102887632): tumor necrosis factor [K03156]
* TNFRSF1A (102885752): tumor necrosis factor receptor superfamily member 1A [K03158]
* MAP3K1 (102886741): LOW QUALITY PROTEIN: mitogen-activated protein kinase kinase kinase 1 [K04416; EC 2.7.11.25]
* MAP2K4 (102894945): dual specificity mitogen-activated protein kinase kinase 4 isoform X3 [K04430; EC 2.7.12.2]
* MAPK10 (102885064): mitogen-activated protein kinase 10 isoform X5 [K04440; EC 2.7.11.24]
* MAPK9 (102890689): mitogen-activated protein kinase 9 isoform X1 [K04440; EC 2.7.11.24]
* MAPK8 (102892777): mitogen-activated protein kinase 8 isoform X1 [K04440; EC 2.7.11.24]
* JUN (102896121): transcription factor AP-1 [K04448]
* MMP7 (102884900): matrilysin [K01397; EC 3.4.24.23]
* IL1R1 (102884439): interleukin-1 receptor type 1 isoform X1 [K04386]
* IL1R2 (102884188): interleukin-1 receptor type 2 [K04387]
* 102898423: T-cell receptor beta chain V region [K10785]
* 102891942: T-cell receptor beta chain V region [K10785]
* CD3D (102894486): T-cell surface glycoprotein CD3 delta chain [K06450]
* CD3E (102894744): T-cell surface glycoprotein CD3 epsilon chain [K06451]
* CD3G (102894240): T-cell surface glycoprotein CD3 gamma chain [K06452]
* MAP3K3 (102889570): mitogen-activated protein kinase kinase kinase 3 isoform X1 [K04421; EC 2.7.11.25]
* CHUK (102879469): inhibitor of nuclear factor kappa-B kinase subunit alpha [K04467; EC 2.7.11.10]
* IKBKB (102893261): inhibitor of nuclear factor kappa-B kinase subunit beta isoform X1 [K07209; EC 2.7.11.10]
* IKBKG (102880203): NF-kappa-B essential modulator isoform X1 [K07210]
* NFKBIA (102891056): NF-kappa-B inhibitor alpha [K04734]
* NFKB1 (102880692): nuclear factor NF-kappa-B p105 subunit isoform X1 [K02580]
* RELA (102878395): transcription factor p65 [K04735]
* GPS2 (102882431): G protein pathway suppressor 2 [K15307]
* 102881387: LOW QUALITY PROTEIN: G protein pathway suppressor 2-like [K15307]
* LTBR (102886421): tumor necrosis factor receptor superfamily member 3 isoform X3 [K03159]
* CD40 (102890443): tumor necrosis factor receptor superfamily member 5 isoform X1 [K03160]
* TNFRSF13C (102888839): tumor necrosis factor receptor superfamily member 13C [K05151]
* MAP3K14 (102897751): mitogen-activated protein kinase kinase kinase 14 [K04466; EC 2.7.11.25]
* RELB (102886161): transcription factor RelB [K09253]
* NFKB2 (102894780): nuclear factor NF-kappa-B p100 subunit isoform X1 [K04469]
* ZFP36 (102895549): mRNA decay activator protein ZFP36 [K15308]
* IL2RA (102891511): interleukin-2 receptor subunit alpha [K05068]
* IL15 (102887558): interleukin-15 isoform X2 [K05433]
* IL15RA (102892156): interleukin-15 receptor subunit alpha [K05074]
* IL6 (102895746): interleukin-6 [K05405]
* CSF2 (102893042): granulocyte-macrophage colony-stimulating factor [K05427]
* LTA (102887880): lymphotoxin-alpha isoform X1 [K05468]
* BCL2L1 (102887704): bcl-2-like protein 1 [K04570]
* XIAP (102885349): E3 ubiquitin-protein ligase XIAP [K04725; EC 2.3.2.27]
* TGFB1 (102884154): transforming growth factor beta-1 [K13375]
* TGFB2 (102881295): transforming growth factor beta-2 isoform X2 [K13376]
* TGFB3 (102893304): transforming growth factor beta-3 [K13377]
* TGFBR1 (102880759): TGF-beta receptor type-1 isoform X2 [K04674; EC 2.7.11.30]
* TGFBR2 (102889618): TGF-beta receptor type-2 isoform X1 [K04388; EC 2.7.11.30]
* SMAD2 (102893928): mothers against decapentaplegic homolog 2 [K04500]
* SMAD3 (102895268): mothers against decapentaplegic homolog 3 [K23605]
* SMAD4 (102886521): mothers against decapentaplegic homolog 4 [K04501]
* ADCY1 (102887497): adenylate cyclase type 1 [K08041; EC 4.6.1.1]
* ADCY2 (102893265): adenylate cyclase type 2 [K08042; EC 4.6.1.1]
* ADCY3 (102886232): adenylate cyclase type 3 [K08043; EC 4.6.1.1]
* ADCY4 (102890575): adenylate cyclase type 4 [K08044; EC 4.6.1.1]
* ADCY5 (102897495): adenylate cyclase type 5 [K08045; EC 4.6.1.1]
* ADCY6 (102890588): adenylate cyclase type 6 isoform X2 [K08046; EC 4.6.1.1]
* ADCY7 (102881535): adenylate cyclase type 7 [K08047; EC 4.6.1.1]
* ADCY8 (102896789): adenylate cyclase type 8 isoform X1 [K08048; EC 4.6.1.1]
* ADCY9 (102885676): adenylate cyclase type 9 [K08049; EC 4.6.1.1]
* PRKACA (102886679): cAMP-dependent protein kinase catalytic subunit alpha [K04345; EC 2.7.11.11]
* PRKACB (102877853): cAMP-dependent protein kinase catalytic subunit beta isoform X1 [K04345; EC 2.7.11.11]
* NFYB (102887926): nuclear transcription factor Y subunit beta isoform X1 [K08065]
* 102890716: HLA class II histocompatibility antigen, DO alpha chain [K06752]
* 102895822: HLA class II histocompatibility antigen, DQ alpha 2 chain [K06752]
* 102896083: HLA class II histocompatibility antigen, DR alpha chain [K06752]
* 102892493: HLA class II histocompatibility antigen, DM alpha chain isoform X3 [K06752]
* 102894815: HLA class II histocompatibility antigen, DO beta chain [K06752]
* 102895566: HLA class II histocompatibility antigen, DQ beta 1 chain-like [K06752]
* 102883286: LOW QUALITY PROTEIN: HLA class II histocompatibility antigen, DP beta 1 chain [K06752]
* 102883801: rano class II histocompatibility antigen, A beta chain-like [K06752]
* 102884055: DLA class II histocompatibility antigen, DR-1 beta chain-like [K06752]
* 102895309: HLA class II histocompatibility antigen, DQ alpha 2 chain-like [K06752]
* 102892903: HLA class II histocompatibility antigen, DM beta chain [K06752]
* SRF (102897819): serum response factor isoform X1 [K04378]
* ELK4 (102892959): ETS domain-containing protein Elk-4 [K04376]
* ELK1 (102878877): ETS domain-containing protein Elk-1 isoform X1 [K04375]
* SPI1 (102880490): transcription factor PU.1 [K09438]
* ETS1 (102893422): protein C-ets-1 [K02678]
* ETS2 (102886586): protein C-ets-2 isoform X2 [K21932]
* TBPL2 (102898783): TATA box-binding protein-like protein 2 [K03120]
* TBPL1 (102892522): TATA box-binding protein-like protein 1 [K03120]
* TBP (102883227): TATA-box-binding protein [K03120]
* FOS (102891428): proto-oncogene c-Fos [K04379]
* EGR1 (102892713): early growth response protein 1 [K09203]
* FOSL1 (102884316): fos-related antigen 1 isoform X1 [K04502]
* EGR2 (102882726): E3 SUMO-protein ligase EGR2 [K12496]
* CREB1 (102888198): cyclic AMP-responsive element-binding protein 1 isoform X1 [K05870]
* CREB3L4 (102878515): cyclic AMP-responsive element-binding protein 3-like protein 4 [K09048]
* CREB3L1 (102894633): cyclic AMP-responsive element-binding protein 3-like protein 1 isoform X1 [K09048]
* CREB3L2 (102882888): cyclic AMP-responsive element-binding protein 3-like protein 2 isoform X1 [K09048]
* CREB3 (102886510): cyclic AMP-responsive element-binding protein 3 isoform X1 [K09048]
* CREB3L3 (102879289): cyclic AMP-responsive element-binding protein 3-like protein 3 [K09048]
* ATF2 (102889014): cyclic AMP-dependent transcription factor ATF-2 isoform X1 [K04450]
* ATF4 (102896553): cyclic AMP-dependent transcription factor ATF-4 [K04374]
* CREB5 (102884583): cyclic AMP-responsive element-binding protein 5 isoform X1 [K09047]
* ATF6B (102898128): cyclic AMP-dependent transcription factor ATF-6 beta isoform X3 [K09049]
* CRTC1 (102885130): CREB-regulated transcription coactivator 1 [K15309]
* CRTC2 (102879203): CREB-regulated transcription coactivator 2 isoform X1 [K16333]
* CRTC3 (102884635): CREB-regulated transcription coactivator 3 [K16334]
* CREBBP (102886172): LOW QUALITY PROTEIN: CREB-binding protein [K04498; EC 2.3.1.48]
* EP300 (102881042): histone acetyltransferase p300 [K04498; EC 2.3.1.48]
* KAT2B (102885647): histone acetyltransferase KAT2B [K06062; EC 2.3.1.48]
* KAT2A (102885891): histone acetyltransferase KAT2A isoform X1 [K06062; EC 2.3.1.48]
* TCF3 (102882010): transcription factor E2-alpha isoform X1 [K09063]
* POLB (102893018): DNA polymerase beta [K02330; EC 2.7.7.7, 4.2.99.-]
* LCK (102891182): tyrosine-protein kinase Lck [K05856; EC 2.7.10.2]
* BAX (102885135): apoptosis regulator BAX isoform X1 [K02159]
* CDKN2C (102878098): cyclin-dependent kinase 4 inhibitor C [K06622]
* TERT (102895256): telomerase reverse transcriptase [K11126; EC 2.7.7.49]
* MSX1 (102888440): homeobox protein MSX-1 [K09341]
* VENTX (102897764): homeobox protein VENTX [K09341]
* MSX2 (102897577): homeobox protein MSX-2 [K09341]

[Compounds on the reference map, across all species]
Hydrogen peroxide; Calcium cation; Potassium cation; 3',5'-Cyclic AMP; Phosphatidylinositol-3,4,5-trisphosphate

Name of this pathway: Human T-cell leukemia virus 1 infection - Pteropus alecto (black flying fox)
KEGG pathway pale05166
Class: Human Diseases > Infectious disease: viral

Human T-cell leukemia virus type 1 (HTLV-1) is a pathogenic retrovirus that is associated with adult T-cell leukemia/lymphoma (ATL). It is also strongly implicated in non-neoplastic chronic inflammatory diseases such as HTLV-1-associated myelopathy/tropical spastic paraparesis (HAM/TSP). Expression of Tax, a viral regulatory protein is critical to the pathogenesis. Tax is a transcriptional co-factor that interfere several signaling pathways related to anti-apoptosis or cell proliferation. The modulation of the signaling by Tax involve its binding to transcription factors like CREB/ATF, NF-kappa B, and SRF.

[Related pathways]
* Nucleocytoplasmic transport; MAPK signaling pathway; NF-kappa B signaling pathway; Cell cycle; p53 signaling pathway; PI3K-Akt signaling pathway; Apoptosis; TGF-beta signaling pathway; Antigen processing and presentation; T cell receptor signaling pathway; TNF signaling pathway
